Methionine and cysteine metabolism in Ruthenibacterium lactatiformans 668
Subsystem of AGORA2 Ruthenibacterium lactatiformans 668, a genome-scale metabolic model of Ruthenibacterium lactatiformans 668, version 2.01. It holds 15 reactions and 16 genes.

- O-Acetyl-L-homoserine + Reduced thioredoxin + thiosulfate(2-) <=> Acetate + proton + L-homocysteine + Sulfite + Oxidized thioredoxin in the cytosol. O-Acetyl-L-homoserine acetate-lyase (EC 2.5.1.49), encoded by ASJ35_RS01855 or ASJ35_RS16110.
- O-Acetyl-L-serine + Reduced thioredoxin + thiosulfate(2-) <=> Acetate + L-cysteine + proton + Sulfite + Oxidized thioredoxin in the cytosol. cysteine synthase (Thiosulfate) (EC 2.5.1.47), encoded by ASJ35_RS02300.
- L-cysteine + Water => Hydrogen sulfide + Ammonium + Pyruvate in the cytosol. Cysteine Desulfhydrase (EC 4.4.1.1), encoded by ASJ35_RS14915.
- O-Acetyl-L-homoserine + Hydrogen sulfide => Acetate + proton + L-homocysteine in the cytosol. O-acetylhomoserine (thiol)-lyase (EC 2.5.1.49), encoded by ASJ35_RS16110 or ASJ35_RS01855.
- S-Adenosyl-L-homocysteine + Water <=> Adenosine + L-homocysteine in the cytosol. Adenosylhomocysteinase (EC 3.3.1.1), encoded by ASJ35_RS08175.
- 5-Methyltetrahydrofolate + L-homocysteine <=> proton + L-methionine + 5,6,7,8-Tetrahydrofolate in the cytosol. 5-MethyltetrahydrofolateL-homocysteine S-methyltransferase (EC 2.1.1.13), encoded by ASJ35_RS01160 or ASJ35_RS01165.
- ATP + Water + L-methionine => S-Adenosyl-L-methionine + hydrogenphosphate + Diphosphate in the cytosol. Methionine Adenosyltransferase (EC 2.5.1.6), encoded by ASJ35_RS18175 or ASJ35_RS17215.
- S-Adenosyl-L-methionine + DNA cytosine => S-Adenosyl-L-homocysteine + DNA 5-methylcytosine + proton in the cytosol. S-Adenosyl-L-methionine DNA cytosine-5--methyltransferase, encoded by ASJ35_RS19655.
- S-Adenosyl-L-homocysteine + Water <=> Adenine + S-Ribosyl-L-homocysteine in the cytosol. S-adenosylhomocysteine nucleosidase reversible (EC 3.2.2.9), encoded by ASJ35_RS13530 and ASJ35_RS13530.
- O-Acetyl-L-serine + Hydrogen sulfide => Acetate + L-cysteine + proton in the cytosol. cysteine synthase (EC 2.5.1.47), encoded by ASJ35_RS02300.
- Hydrogen sulfide + O-Succinyl-L-homoserine => proton + L-homocysteine + Succinate in the cytosol. O-succinylhomoserine lyase (H2S), irreversible (EC 4.2.99.9), encoded by ASJ35_RS01855 or ASJ35_RS16110.
- L-cystathionine + Water => L-homocysteine + Ammonium + Pyruvate in the cytosol. cystathionine b-lyase (EC 4.4.1.8), encoded by ASJ35_RS14915.
- L-homoserine + Succinyl-CoA => Coenzyme A + O-Succinyl-L-homoserine in the cytosol. homoserine O-succinyltransferase (EC 2.3.1.46), encoded by ASJ35_RS13910.
- Acetyl-CoA + L-serine => O-Acetyl-L-serine + Coenzyme A in the cytosol. Serine acetyltransferase (EC 2.3.1.30), encoded by ASJ35_RS15920 or ASJ35_RS14030.
- L-serine => Ammonium + Pyruvate in the cytosol. L-Serine Ammonia-Lyase Ec:4.3.1.17, encoded by ASJ35_RS00625 and ASJ35_RS00620.